Organism: Luteimonas chenhongjianii. Proteins placed by automatic annotation (unreviewed entries).

Sub-pathway: (S)-dihydroorotate from bicarbonate
Step 1 of 3: carbamoyl-phosphate synthase (glutamine-hydrolyzing) (EC 6.3.5.5); glutaminase (EC 3.5.1.2). Genes: carA (CNR27_09280, A0A290XEU3)
  hydrogencarbonate + L-glutamine + 2 ATP + H2O = carbamoyl phosphate + L-glutamate + 2 ADP + phosphate + 2 H(+) [RHEA:18633]
  L-glutamine + H2O = L-glutamate + NH4(+) [RHEA:15889]
Step 1 of 3: carbamoyl-phosphate synthase (glutamine-hydrolyzing) (EC 6.3.5.5); carbamoyl-phosphate synthase (ammonia) (EC 6.3.4.16). Genes: carB (CNR27_09285, A0A290XEL7)
  hydrogencarbonate + L-glutamine + 2 ATP + H2O = carbamoyl phosphate + L-glutamate + 2 ADP + phosphate + 2 H(+) [RHEA:18633]
  hydrogencarbonate + NH4(+) + 2 ATP = carbamoyl phosphate + 2 ADP + phosphate + 2 H(+) [RHEA:18029]
Step 2 of 3: aspartate carbamoyltransferase (EC 2.1.3.2). Genes: pyrB (CNR27_13435, A0A290XIB5)
  carbamoyl phosphate + L-aspartate = N-carbamoyl-L-aspartate + phosphate + H(+) [RHEA:20013]

Sub-pathway: orotate from (S)-dihydroorotate (quinone route)
Step 1 of 1: dihydroorotate dehydrogenase (quinone) (EC 1.3.5.2). Genes: pyrD (CNR27_08550, A0A290XEC3)
  (S)-dihydroorotate + a quinone = orotate + a quinol [RHEA:30187]

Sub-pathway: UMP from orotate
Step 1 of 2: orotate phosphoribosyltransferase (EC 2.4.2.10). Genes: pyrE (CNR27_02770, A0A290XBZ8)
  orotidine 5'-phosphate + diphosphate = orotate + 5-phospho-alpha-D-ribose 1-diphosphate [RHEA:10380]
Step 2 of 2: orotidine-5'-phosphate decarboxylase (EC 4.1.1.23). Genes: pyrF (CNR27_05150, A0A290XCL1)
  orotidine 5'-phosphate + H(+) = UMP + CO2 [RHEA:11596]

Pathway: UMP biosynthesis via de novo pathway (pyrimidine metabolism) in Luteimonas chenhongjianii.
